Organism: Beta vulgaris
Source: MapMan bin assignment (PLAZA 5.0)

Mannan synthase activities (9):
EL10Ac3g05073, EL10Ac3g05871, EL10Ac3g07491, EL10Ac4g08637, EL10Ac5g10846, EL10Ac5g12005, EL10Ac7g17004, EL10Ac7g17600, EL10Ac9g21068

Mannan accessory protein (1):
EL10Ac7g18184

Galactoglucomannan galactosyltransferase (1):
EL10Ac6g15608

MapMan bin: Cell wall organisation > hemicellulose > heteromannan > biosynthesis
Identifier: 21.2.3.1
Parent bin: Cell wall organisation > hemicellulose > heteromannan
Child terms with annotated genes: Cell wall organisation > hemicellulose > heteromannan > biosynthesis > mannan synthase activities (9); Cell wall organisation > hemicellulose > heteromannan > biosynthesis > mannan biosynthesis accessory protein (1); Cell wall organisation > hemicellulose > heteromannan > biosynthesis > galactoglucomannan galactosyltransferase (MUCI10) (1)
